Organism: Spirodela intermedia. Proteins placed by automatic annotation (unreviewed entries).

Sub-pathway: 2-amino-4-hydroxy-6-hydroxymethyl-7,8-dihydropteridine diphosphate from 7,8-dihydroneopterin triphosphate
Step 3 of 4: dihydroneopterin aldolase (EC 4.1.2.25). Genes: SI7747_15017882 (A0A7I8LH62)
  7,8-dihydroneopterin = 6-hydroxymethyl-7,8-dihydropterin + glycolaldehyde [RHEA:10540]

Sub-pathway: 4-aminobenzoate from chorismate
Step 1 of 2: aminodeoxychorismate synthase (EC 2.6.1.85). Genes: SI8410_14018931 (A0A7I8LE16)
  chorismate + L-glutamine = 4-amino-4-deoxychorismate + L-glutamate [RHEA:11672]

Sub-pathway: 7,8-dihydrofolate from 2-amino-4-hydroxy-6-hydroxymethyl-7,8-dihydropteridine diphosphate and 4-aminobenzoate
Step 1 of 2: dihydropteroate synthase (EC 2.5.1.15); 2-amino-4-hydroxy-6-hydroxymethyldihydropteridine diphosphokinase (EC 2.7.6.3). Genes: SI8410_08011310 (A0A7I8KT23)
  (7,8-dihydropterin-6-yl)methyl diphosphate + 4-aminobenzoate = 7,8-dihydropteroate + diphosphate [RHEA:19949]
  6-hydroxymethyl-7,8-dihydropterin + ATP = (7,8-dihydropterin-6-yl)methyl diphosphate + AMP + H(+) [RHEA:11412]

Sub-pathway: 5,6,7,8-tetrahydrofolate from 7,8-dihydrofolate
Step 1 of 1: dihydrofolate reductase (EC 1.5.1.3); thymidylate synthase (EC 2.1.1.45). Genes: SI8410_09013014 (A0A7I8KYB9)
  (6S)-5,6,7,8-tetrahydrofolate + NADP(+) = 7,8-dihydrofolate + NADPH + H(+) [RHEA:15009]
  dUMP + (6R)-5,10-methylene-5,6,7,8-tetrahydrofolate = 7,8-dihydrofolate + dTMP [RHEA:12104]

Pathway: tetrahydrofolate biosynthesis (cofactor biosynthesis) in Spirodela intermedia.
